Organism: Quercus suber
Source: CorkoakCyc enzyme list, placed on PMN pathways by enzyme name (computationally predicted pathway/genome database)

Steps:
1. queuine + a guanine34 in tRNA => a queuosine34 in tRNA + guanine (EC 2.4.2.64)
   enzyme: tRNA-guanine(34) transglycosylase, encoded by LOC112006576, LOC111994916, LOC112009438, LOC112031247, LOC111983878, LOC111984978

Genes (6): LOC112006576, LOC111994916, LOC112009438, LOC112031247, LOC111983878, LOC111984978

Pathway name: queuosine biosynthesis II (queuine salvage)

Identifier: PWY-8105
Pathway class: Queuosine Biosynthesis and Salvage
Evidence in the reference record: computational
